# Mannose type O-glycan biosynthesis - Lineus longissimus (bootlace worm)
KEGG pathway llon00515
Organism: Lineus longissimus (bootlace worm) (Eukaryotes > Animals > other Protostomes > Ribbon worms)
Genes are placed on KEGG's reference pathway by orthology. The organism may not use every step.
Class: Metabolism > Glycan biosynthesis and metabolism

O-glycan biosynthesis, mannose type (core M3) (module M00872, complete in this genome):
1. Dolichyl phosphate D-mannose + [Protein]-L-serine => (Man)1 (Ser/Thr)1. Dolichyl phosphate D-mannose + [Protein]-L-serine <=> Dolichyl phosphate + G13027 (R07620, EC 2.4.1.109). Catalysed by dolichyl-phosphate-mannose-protein mannosyltransferase: 135485117, 135501181, 135501270.
2. (Man)1 (Ser/Thr)1 => (GlcNAc)1 (Man)1 (Ser/Thr)1. UDP-N-acetyl-D-glucosamine + G13027 <=> UDP + G13087 (R11407, EC 2.4.1.312). Catalysed by protein O-mannose beta-1,4-N-acetylglucosaminyltransferase: 135496290.
3. (GlcNAc)1 (Man)1 (Ser/Thr)1 => O-mannose core M3. G13087 + UDP-N-acetyl-D-galactosamine <=> O-mannose core M3 + UDP (R12292, EC 2.4.1.313). Catalysed by beta-1,3-N-acetylgalactosaminyltransferase 2: 135485400.
4. O-mannose core M3 => Phospho-core M3. O-mannose core M3 + ATP <=> Phospho-core M3 + ADP (R12293, EC 2.7.1.183). Catalysed by glycoprotein-mannosyl O6-kinase: 135489614.
5. New starting compound: CTP + D-Ribitol 5-phosphate => CDP-ribitol. CTP + D-Ribitol 5-phosphate <=> Diphosphate + CDP-ribitol (R02921, EC 2.7.7.40). Catalysed by D-ribitol-5-phosphate cytidylyltransferase: 135493674.
6. CDP-ribitol + Phospho-core M3 => (GalNAc)1 (GlcNAc)1 (Man)1 (Rib-ol)1 (P)2 (Ser/Thr)1. Phospho-core M3 + CDP-ribitol <=> G13093 + CMP (R12294, EC 2.7.8.-). Catalysed by fukutin: 135487319.
7. (GalNAc)1 (GlcNAc)1 (Man)1 (Rib-ol)1 (P)2 (Ser/Thr)1 => (GalNAc)1 (GlcNAc)1 (Man)1 (Rib-ol)2 (P)3 (Ser/Thr)1. G13093 + CDP-ribitol <=> G13094 + CMP (R12295, EC 2.7.8.-). Catalysed by fukutin-related protein: 135483592.
8. (GalNAc)1 (GlcNAc)1 (Man)1 (Rib-ol)2 (P)3 (Ser/Thr)1 => (GalNAc)1 (GlcNAc)1 (Man)1 (Rib-ol)2 (Xyl)1 (P)3 (Ser/Thr)1. UDP-D-xylose + G13094 <=> UDP + G13095 (R12244, EC 2.4.2.61). Catalysed by alpha-dystroglycan beta1,4-xylosyltransferase: 135491534.
9. (GalNAc)1 (GlcNAc)1 (Man)1 (Rib-ol)2 (Xyl)1 (P)3 (Ser/Thr)1 => (GalNAc)1 (GlcA)1 (GlcNAc)1 (Man)1 (Rib-ol)2 (Xyl)1 (P)3 (Ser/Thr)1. G13095 + UDP-D-glucuronate <=> G13096 + UDP (R12296, EC 2.4.1.-). Catalysed by beta-1,4-glucuronyltransferase 1: 135484591.
10. (GalNAc)1 (GlcA)1 (GlcNAc)1 (Man)1 (Rib-ol)2 (Xyl)1 (P)3 (Ser/Thr)1 => (GalNAc)1 (GlcA)1 (GlcNAc)1 (Man)1 (Rib-ol)2 (Xyl)2 (P)3 (Ser/Thr)1. G13096 + UDP-D-xylose <=> G13097 + UDP (R12297, EC 2.4.2.-). Catalysed by glycosyltransferase-like protein LARGE: 135492351.
11. (GalNAc)1 (GlcA)1 (GlcNAc)1 (Man)1 (Rib-ol)2 (Xyl)2 (P)3 (Ser/Thr)1 => (GalNAc)1 (GlcA)2 (GlcNAc)1 (Man)1 (Rib-ol)2 (Xyl)2 (P)3 (Ser/Thr)1. G13097 + UDP-D-glucuronate <=> G13098 + UDP (R12298, EC 2.4.1.-). Catalysed by glycosyltransferase-like protein LARGE: 135492351.

Further reactions:
(Man)1 (Ser/Thr)1 => (GlcNAc)1 (Man)1 (Ser/Thr)1. UDP-N-acetyl-D-glucosamine + G13027 <=> UDP + G13026 (R07619, EC 2.4.1.-). Catalysed by beta-1,2-N-acetylglucosaminyltransferase: 135487301.

Other genes on the map:
135492607: beta-1,4-galactosyltransferase 4-like isoform X1 [K07966; EC 2.4.1.22, 2.4.1.90, 2.4.1.38, 2.4.1.-]
135499317: beta-1,4-galactosyltransferase 4-like [K07966; EC 2.4.1.22, 2.4.1.90, 2.4.1.38, 2.4.1.-]
135499712: beta-1,4-galactosyltransferase 1-like [K07966; EC 2.4.1.22, 2.4.1.90, 2.4.1.38, 2.4.1.-]

Modules complete in this genome:
O-glycan biosynthesis, mannose type (core M3) (M00872)
